A KEGG organism pathway
Organism: Bordetella hinzii (Prokaryotes > Bacteria > Betaproteobacteria > Bordetella)
Genes are placed on KEGG's reference pathway by orthology. The organism may not use every step.

[Reaction sequence 1]
1. L-Tyrosine <=> 3-(4-Hydroxyphenyl)pyruvate. L-Tyrosine + 2-Oxoglutarate <=> 3-(4-Hydroxyphenyl)pyruvate + L-Glutamate (R00734, EC 2.6.1.1, 2.6.1.57, 2.6.1.9). Catalysed by aspartate aminotransferase: ACR54_00410; histidinol-phosphate aminotransferase: hisC2_1 (ACR54_03085), hisC (ACR54_03437), hisC2_2 (ACR54_04493); aromatic-amino-acid transaminase: tyrB (ACR54_01937).
2. 3-(4-Hydroxyphenyl)pyruvate => Homogentisate. 3-(4-Hydroxyphenyl)pyruvate + Oxygen <=> Homogentisate + CO2 (R02521, EC 1.13.11.27). Catalysed by 4-hydroxyphenylpyruvate dioxygenase: hpd (ACR54_03961).
3. Homogentisate => 4-Maleylacetoacetate. Homogentisate + Oxygen <=> 4-Maleylacetoacetate (R02519, EC 1.13.11.5). Catalysed by homogentisate 1,2-dioxygenase: hmgA (ACR54_00733).
4. 4-Maleylacetoacetate <=> 4-Fumarylacetoacetate (R03181, EC 5.2.1.2). Catalysed by maleylacetoacetate isomerase: nagL_1 (ACR54_01361), nagL_2 (ACR54_02470).
5. 4-Fumarylacetoacetate => Acetoacetate + Fumarate. Acetoacetate + Fumarate <=> 4-Fumarylacetoacetate + H2O (R01364, EC 3.7.1.2). Catalysed by fumarylacetoacetase: ACR54_00732, ACR54_04633.

[Further reactions]
- 2,5-Dihydroxybenzoate => Maleylpyruvate. 2,5-Dihydroxybenzoate + Oxygen <=> Maleylpyruvate (R02656, EC 1.13.11.4). Catalysed by gentisate 1,2-dioxygenase: nagI_1 (ACR54_02246), nagI_2 (ACR54_02468).
- 3-Fumarylpyruvate => Pyruvate + Fumarate. 3-Fumarylpyruvate + H2O <=> Fumarate + Pyruvate (R01085, EC 3.7.1.20). Catalysed by fumarylpyruvate hydrolase: nagK_1 (ACR54_01777), nagK_2 (ACR54_02469).
- 2,4-Dihydroxyhept-2-enedioate => Succinate semialdehyde. Succinate semialdehyde + Pyruvate <=> 2,4-Dihydroxyhept-2-enedioate (R01647, EC 4.1.2.52). Catalysed by 4-hydroxy-2-oxoheptanedioate aldolase: rhmA (ACR54_00808).
- Succinate semialdehyde => Succinate. Succinate semialdehyde + NAD+ + H2O <=> Succinate + NADH + H+ (R00713, EC 1.2.1.16). Catalysed by succinate-semialdehyde dehydrogenase / glutarate-semialdehyde dehydrogenase: araE_1 (ACR54_00048), davD (ACR54_00264), gabD_2 (ACR54_01262), araE_2 (ACR54_03172).
- Succinate semialdehyde => Succinate. Succinate semialdehyde + NADP+ + H2O <=> Succinate + NADPH + H+ (R00714, EC 1.2.1.16, 1.2.1.79). Catalysed by succinate-semialdehyde dehydrogenase / glutarate-semialdehyde dehydrogenase: araE_1, davD, gabD_2, araE_2.
- 3,4-Dihydroxyphenylethyleneglycol <=> 3,4-Dihydroxymandelaldehyde. 3,4-Dihydroxyphenylethyleneglycol + NAD+ <=> 3,4-Dihydroxymandelaldehyde + NADH + H+ (R04880, EC 1.1.1.1). Catalysed by S-(hydroxymethyl)glutathione dehydrogenase / alcohol dehydrogenase: flhA_2 (ACR54_04477); alcohol dehydrogenase, propanol-preferring: adh (ACR54_00695), adhT (ACR54_04348).

This pathway is Tyrosine metabolism - Bordetella hinzii.
KEGG pathway bhz00350
Class: Metabolism > Amino acid metabolism

[Modules complete in this genome]
- Tyrosine degradation, tyrosine => homogentisate (M00044)
